One subsystem of EMBL GEMs Dickeya solani IPO 2222, a genome-scale metabolic model of Dickeya solani IPO 2222: 4 reactions and 4 genes.
The model file names no subsystems; reactions are grouped by the subsystem or pathway that their identifiers have in BiGG, VMH, KEGG or MetaCyc, so a group may be only a fragment of its pathway.

1. Cyanate transport via proton symport
   Cyanate [extracellular space] + H+ [extracellular space] => Cyanate [cytosol] + H+ [cytosol]
   Genes: A4U42_RS17895

2. D-galactarte transport via proton symport, reversible
   D-Galactarate [extracellular space] + H+ [extracellular space] <=> D-Galactarate [cytosol] + H+ [cytosol]
   Genes: A4U42_RS12990

3. D-glucarate transport via proton symport, reversible
   D-Glucarate [extracellular space] + H+ [extracellular space] <=> D-Glucarate [cytosol] + H+ [cytosol]
   Genes: A4U42_RS12990 or A4U42_RS04600

4. 3-phenylpropionate transport via proton symport, reversible
   H+ [extracellular space] + Phenylpropanoate [extracellular space] <=> H+ [cytosol] + Phenylpropanoate [cytosol]
   Genes: A4U42_RS03225

Genes: A4U42_RS17895, A4U42_RS12990, A4U42_RS04600, A4U42_RS03225

Subsystem: Putative Transporters